Organism: Acromyrmex echinatior. Proteins placed by automatic annotation (unreviewed entries).

Member: glycine hydroxymethyltransferase (EC 2.1.2.1). Genes: G5I_00833 (F4W5Y3)
  (6R)-5,10-methylene-5,6,7,8-tetrahydrofolate + glycine + H2O = (6S)-5,6,7,8-tetrahydrofolate + L-serine [RHEA:15481]
Member: methenyltetrahydrofolate cyclohydrolase (EC 3.5.4.9); methylenetetrahydrofolate dehydrogenase (NADP(+)) (EC 1.5.1.5); formate--tetrahydrofolate ligase (EC 6.3.4.3). Genes: G5I_04274 (F4WF67)
  (6R)-5,10-methenyltetrahydrofolate + H2O = (6R)-10-formyltetrahydrofolate + H(+) [RHEA:23700]
  (6R)-5,10-methylene-5,6,7,8-tetrahydrofolate + NADP(+) = (6R)-5,10-methenyltetrahydrofolate + NADPH [RHEA:22812]
  (6S)-5,6,7,8-tetrahydrofolate + formate + ATP = (6R)-10-formyltetrahydrofolate + ADP + phosphate [RHEA:20221]
Other members. Genes: G5I_01769 (F4W8I8)

Pathway: tetrahydrofolate interconversion (one-carbon metabolism) in Acromyrmex echinatior.
